Acetyl-CoA biosynthesis in Marinobacter vulgaris

Class: Metabolic intermediate biosynthesis. Proteins placed by automatic annotation (unreviewed entries).

Sub-pathway: acetyl-CoA from acetate
Step 1 of 2: acetate kinase (EC 2.7.2.1). Genes: ackA (DIT71_07425, A0A2V3ZL91)
  acetate + ATP = acetyl phosphate + ADP [RHEA:11352]
Step 2 of 2: phosphate acetyltransferase (EC 2.3.1.8). Genes: DIT71_07420 (A0A2V3ZKW7)
  acetyl-CoA + phosphate = acetyl phosphate + CoA [RHEA:19521]
